L-leucine degradation I

Organism: Medicago truncatula
Source: MtruncatulaCyc table of 20230103 (computationally predicted pathway/genome database)

Identifier: LEU-DEG2-PWY
Pathway class: L-leucine Degradation
Evidence in the reference record: computational

Summary (from the reference record of this pathway):
In plants the branched-chain amino acids, leucine, isoleucine and valine, can be broken down. The end products of the catabolic pathways, acetyl-CoA, propionyl-CoA and acetoacetate, enter the TCA cycle to generate energy. The branched-chain amino acids promote their own degradations, but only during seed germination, senescence, or under sugar starvation. It suggests the degradation pathways provide alternative carbon sources for the plant during severe conditions. In addition, the branched-chain amino acids and their derived alpha-keto acids are cytotoxic. Thus the degradation pathways may be an important detoxification mechanism to prevent their build-up. Degradation of the three branched-chain amino acids shares the same enzymes for the initial steps. All the Arabidopsis enzymes for leucine degradation have been detected in mitochondria [PMID 14764908], suggesting a mitochondrial location of the pathway. A few later step enzymes for isoleucine and valine degradation were not detected in this organelle. Rather, they were found in peroxisomes. It is possible that the degradation of isoleucine and valine spans mitochondria and peroxisomes in Arabidopsis [PMID 14764908]. In some other plants including mung bean and sunflower, isolated peroxisomes can convert labeled branched-chain amino acids to propionyl- and acetyl-CoAs. It indicates peroxisomes could be the sole location of branched-chain amino acid degradation pathways in certain species [PMID 16666252, 16667190].

Reactions in order:
1. L-leucine + 2-oxoglutarate <=> L-glutamate + 4-methyl-2-oxopentanoate (EC 2.6.1.6, 2.6.1.42; BRANCHED-CHAINAMINOTRANSFERLEU-RXN)
   enzyme: leucine transaminase, encoded by MtrunA17_Chr1g0191561, MtrunA17_Chr1g0192191, MtrunA17_Chr3g0135321, MtrunA17_Chr4g0049231, MtrunA17_Chr4g0049241, MtrunA17_Chr5g0400811, MtrunA17_Chr5g0413091, MtrunA17_Chr5g0413101, MtrunA17_Chr7g0264251
2. 4-methyl-2-oxopentanoate + coenzyme A + NAD+ => isovaleryl-CoA + CO2 + NADH (EC 1.2.1.25; 2KETO-4METHYL-PENTANOATE-DEHYDROG-RXN)
   no enzyme is linked to this step in the database
3. isovaleryl-CoA + an oxidized electron-transfer flavoprotein + H+ => 3-methylcrotonyl-CoA + a reduced electron-transfer flavoprotein (EC 1.3.8.4; RXN0-2301)
   enzyme: isovaleryl-CoA dehydrogenase, encoded by MtrunA17_Chr4g0029681
4. 3-methylcrotonyl-CoA + hydrogen carbonate + ATP => 3-methylglutaconyl-CoA + ADP + phosphate + H+ (EC 6.4.1.4; METHYLCROTONYL-COA-CARBOXYLASE-RXN)
   enzyme: 3-methylcrotonyl-CoA carboxylase, encoded by MtrunA17_Chr1g0185251, MtrunA17_Chr4g0044751
5. H2O + 3-methylglutaconyl-CoA => (S)-3-hydroxy-3-methylglutaryl-CoA (EC 4.2.1.18; METHYLGLUTACONYL-COA-HYDRATASE-RXN)
   enzyme: methylglutaconyl-CoA hydratase, encoded by MtrunA17_Chr4g0055741
6. (S)-3-hydroxy-3-methylglutaryl-CoA => acetoacetate + acetyl-CoA (EC 4.1.3.4; HYDROXYMETHYLGLUTARYL-COA-LYASE-RXN)
   enzyme: hydroxymethylglutaryl-CoA lyase, encoded by MtrunA17_Chr3g0093871, MtrunA17_Chr7g0255931

Genes (15): MtrunA17_Chr1g0191561, MtrunA17_Chr1g0192191, MtrunA17_Chr3g0135321, MtrunA17_Chr4g0049231, MtrunA17_Chr4g0049241, MtrunA17_Chr5g0400811, MtrunA17_Chr5g0413091, MtrunA17_Chr5g0413101, MtrunA17_Chr7g0264251, MtrunA17_Chr4g0029681, MtrunA17_Chr1g0185251, MtrunA17_Chr4g0044751, MtrunA17_Chr4g0055741, MtrunA17_Chr3g0093871, MtrunA17_Chr7g0255931
